Hydrogen sulfide biosynthesis in Shewanella insulae

Class: Sulfur metabolism. Proteins placed by automatic annotation (unreviewed entries).

Sub-pathway: sulfite from sulfate
Step 1 of 3: sulfate adenylyltransferase (EC 2.7.7.4). Genes: cysN (GNT65_12075, A0A6L7HYJ3), cysD (GNT65_12080, A0A6L7HZG8)
  sulfate + ATP + H(+) = adenosine 5'-phosphosulfate + diphosphate [RHEA:18133]
Step 2 of 3: adenylyl-sulfate kinase (EC 2.7.1.25). Genes: cysC (GNT65_12065, A0A6L7HYP0)
  adenosine 5'-phosphosulfate + ATP = 3'-phosphoadenylyl sulfate + ADP + H(+) [RHEA:24152]
Step 3 of 3: phosphoadenylyl-sulfate reductase (thioredoxin) (EC 1.8.4.8). Genes: cysH (GNT65_19780, A0A6L7I2Z5)
  [thioredoxin]-disulfide + sulfite + adenosine 3',5'-bisphosphate + 2 H(+) = [thioredoxin]-dithiol + 3'-phosphoadenylyl sulfate [RHEA:11724]

Sub-pathway: hydrogen sulfide from sulfite (NADPH route)
Step 1 of 1: assimilatory sulfite reductase (NADPH) (EC 1.8.1.2). Genes: cysI (GNT65_19785, A0A6L7I3H9), GNT65_19790 (A0A6L7I4V1)
  hydrogen sulfide + 3 NADP(+) + 3 H2O = sulfite + 3 NADPH + 4 H(+) [RHEA:13801]
